L-cysteine biosynthesis in Pleomassaria siparia CBS 279.74

Class: Amino-acid biosynthesis. Proteins placed by automatic annotation (unreviewed entries).

Sub-pathway: L-cysteine from L-homocysteine and L-serine
Step 1 of 2: cystathionine beta-synthase (EC 4.2.1.22). Genes: K504DRAFT_390395 (A0A6G1JVV5)
  L-homocysteine + L-serine = L,L-cystathionine + H2O [RHEA:10112]
